Coenzyme metabolism > chlorophyll metabolism > chlorophyll biosynthesis > Mg-protoporphyrin IX O-methyltransferase (CHLM)
Cardamine hirsuta, MapMan bin assignment (PLAZA 5.0)

Identifier: 7.13.1.2
Parent bin: Coenzyme metabolism > chlorophyll metabolism > chlorophyll biosynthesis

Genes assigned to this bin (1):
- CARHR232470
